L-asparagine biosynthesis in Urocynchramus pylzowi

Class: Amino-acid biosynthesis. Proteins placed by automatic annotation (unreviewed entries).

Sub-pathway: L-asparagine from L-aspartate (L-Gln route)
Step 1 of 1: asparagine synthase (glutamine-hydrolyzing) (EC 6.3.5.4). Genes: Asns (UROPYL_R09873, A0A7K5ST51)
  L-aspartate + L-glutamine + ATP + H2O = L-asparagine + L-glutamate + AMP + diphosphate + H(+) [RHEA:12228]
